Oxidative phosphorylation - Tichowtungia aerotolerans
KEGG pathway taer00190
Organism: Tichowtungia aerotolerans (Prokaryotes > Bacteria > Kiritimatiellota > Tichowtungia)
Projected from a reference pathway through KEGG orthologs, so not all of it need apply to this organism.
Class: Metabolism > Energy metabolism

Reactions:
  Ubiquinone + NADH + H+ => Ubiquinol + NAD+. Ubiquinone + NADH + H+ + 4 H+ <=> Ubiquinol + NAD+ + 4 H+ (R11945, EC 7.1.1.2). Catalysed by NADH-quinone oxidoreductase subunit E: GT409_10670, nuoE (GT409_14270), GT409_14300.

Other genes on the map:
  GT409_00005: FAD-dependent oxidoreductase [K03885; EC 1.6.5.9]
  GT409_06960: V-type ATP synthase subunit A [K02117; EC 7.1.2.2, 7.2.2.1]
  GT409_06965: V-type ATP synthase subunit B [K02118]
  GT409_06975: V-type ATP synthase subunit D [K02120]
  GT409_06950: hypothetical protein [K02121]
  GT409_06980: hypothetical protein [K02123]
  GT409_06985: V-type ATP synthase subunit K [K02124]
  GT409_11035: inorganic pyrophosphatase [K01507; EC 3.6.1.1]
